Pathway: Biosynthesis of various plant secondary metabolites - Virgibacillus sp. 6R
KEGG pathway vig00999
Organism: Virgibacillus sp. 6R (Prokaryotes > Bacteria > Bacilli > Virgibacillus)
The steps and any description are KEGG's general ones. This genome's genes are matched to them by orthology.
Class: Metabolism > Biosynthesis of other secondary metabolites

Reactions:
- L-Methionine => S-Adenosyl-L-methionine. Orthophosphate + Diphosphate + S-Adenosyl-L-methionine <=> ATP + L-Methionine + H2O (R00177, EC 2.5.1.6). Catalysed by S-adenosylmethionine synthetase: BKP57_02935, BKP57_14215.
- 3-Dehydroshikimate => 3,5-Dehydroshikimate. 3-Dehydroshikimate + NADP+ <=> 3,5-Dehydroshikimate + NADPH + H+ (R12885, EC 1.1.1.25). Catalysed by shikimate dehydrogenase: BKP57_01230.
